Organism: Manihot esculenta. Proteins placed by automatic annotation (unreviewed entries).

Sub-pathway: L-phenylalanine from L-arogenate
Step 1 of 1: arogenate dehydratase (EC 4.2.1.91). Genes: MANES_11G157300v8 (A0A2C9V1T9), MANES_04G008300v8 (A0A2C9VYL0), MANES_04G008400v8 (A0A2C9W0N8)
  L-arogenate + H(+) = L-phenylalanine + CO2 + H2O [RHEA:12536]

Sub-pathway: phenylpyruvate from prephenate
Step 1 of 1: prephenate dehydratase (EC 4.2.1.51); arogenate dehydratase (EC 4.2.1.91). Genes: MANES_04G026500v8 (A0A251KZZ9), MANES_17G026400v8 (A0A2C9U4B7), MANES_16G006200v8 (A0A2C9U9B7), MANES_12G074000v8 (A0A2C9UUF4)
  prephenate + H(+) = 3-phenylpyruvate + CO2 + H2O [RHEA:21648]
  L-arogenate + H(+) = L-phenylalanine + CO2 + H2O [RHEA:12536]

Pathway: L-phenylalanine biosynthesis (amino-acid biosynthesis) in Manihot esculenta.
